# Ubiquinone and other terpenoid-quinone biosynthesis - Nocardia seriolae
KEGG pathway nsr00130
Organism: Nocardia seriolae (Prokaryotes > Bacteria > Actinomycetota > Nocardia)
The steps and any description are KEGG's general ones. This genome's genes are matched to them by orthology.
Class: Metabolism > Metabolism of cofactors and vitamins

Ubiquinone (UQ), also called coenzyme Q, and plastoquinone (PQ) are electron carriers in oxidative phosphorylation and photosynthesis, respectively. The quinoid nucleus of ubiquinone is derived from the shikimate pathway; 4-hydroxybenzoate is directly formed from chorismate in bacteria, while it can be formed from either chorismate or tyrosine in yeast. The following biosynthesis of terpenoid moiety involves reactions of prenylation, decarboxylation, and three hydroxylations alternating with three methylations. The order of these reactions are somewhat different between bacteria and yeast. Phylloquinone (vitamin K1), menaquinone (vitamin K2), and tocopherol (vitamin E) are fat-soluble vitamins. Phylloquinone is a compound present in all photosynthetic plants serving as a cofactor for photosystem I-mediated electron transport. Menaquinone is an obligatory component of the electron-transfer pathway in bacteria.

Menaquinone biosynthesis, chorismate (+ polyprenyl-PP) => menaquinol (module M00116, partly present):
1. Chorismate <=> Isochorismate (R01717, EC 5.4.4.2). Catalysed by isochorismate synthase: NS506_05410, entC (NS506_01051).
2. Isochorismate => 2-Succinyl-5-enolpyruvyl-6-hydroxy-3-cyclohexene-1-carboxylate. Isochorismate + 2-Oxoglutarate <=> 2-Succinyl-5-enolpyruvyl-6-hydroxy-3-cyclohexene-1-carboxylate + CO2 (R08165, EC 2.2.1.9). Catalysed by 2-succinyl-5-enolpyruvyl-6-hydroxy-3-cyclohexene-1-carboxylate synthase: NS506_05408, menD (NS506_00082).
3. 2-Succinyl-5-enolpyruvyl-6-hydroxy-3-cyclohexene-1-carboxylate => (1R,6R)-6-Hydroxy-2-succinylcyclohexa-2,4-diene-1-carboxylate. Reaction R08166. No gene is listed for this step.
4. (1R,6R)-6-Hydroxy-2-succinylcyclohexa-2,4-diene-1-carboxylate => 2-Succinylbenzoate. 2-Succinylbenzoate + H2O <=> (1R,6R)-6-Hydroxy-2-succinylcyclohexa-2,4-diene-1-carboxylate (R04031, EC 4.2.1.113). Catalysed by o-succinylbenzoate synthase: menC (NS506_00468).
5. 2-Succinylbenzoate => 2-Succinylbenzoyl-CoA. ATP + 2-Succinylbenzoate + CoA <=> AMP + Diphosphate + 2-Succinylbenzoyl-CoA (R04030, EC 6.2.1.26). Catalysed by o-succinylbenzoate---CoA ligase: NS506_05409, menE (NS506_00090).
6. 2-Succinylbenzoyl-CoA <=> 1,4-Dihydroxy-2-naphthoyl-CoA. 2-Succinylbenzoyl-CoA <=> 1,4-Dihydroxy-2-naphthoyl-CoA + H2O (R07263, EC 4.1.3.36). Catalysed by naphthoate synthase: menB (NS506_00085).
7. 1,4-Dihydroxy-2-naphthoyl-CoA => 1,4-Dihydroxy-2-naphthoate. 1,4-Dihydroxy-2-naphthoyl-CoA + H2O <=> 1,4-Dihydroxy-2-naphthoate + CoA (R07262, EC 3.1.2.28). Catalysed by 1,4-dihydroxy-2-naphthoyl-CoA hydrolase: NS506_05237.
8. 1,4-Dihydroxy-2-naphthoate + all-trans-Polyprenyl diphosphate => Demethylmenaquinol. all-trans-Polyprenyl diphosphate + 1,4-Dihydroxy-2-naphthoate <=> Demethylmenaquinol + Diphosphate + CO2 (R10757, EC 2.5.1.74). Catalysed by 1,4-dihydroxy-2-naphthoate polyprenyltransferase: menA (NS506_00100).
9. Demethylmenaquinol => Menaquinol. Demethylmenaquinol + S-Adenosyl-L-methionine <=> Menaquinol + S-Adenosyl-L-homocysteine (R09736, EC 2.1.1.163). Catalysed by demethylmenaquinone methyltransferase / 2-methoxy-6-polyprenyl-1,4-benzoquinol methylase: ubiE (NS506_00074).

Further reactions:
  2-Methoxy-6-all-trans-polyprenyl-1,4-benzoquinol => 5-Methoxy-2-methyl-3-(all-trans-polyprenyl)benzene-1,4-diol. S-Adenosyl-L-methionine + 2-Methoxy-6-all-trans-polyprenyl-1,4-benzoquinol <=> S-Adenosyl-L-homocysteine + 5-Methoxy-2-methyl-3-(all-trans-polyprenyl)benzene-1,4-diol (R09737, EC 2.1.1.201). Catalysed by demethylmenaquinone methyltransferase / 2-methoxy-6-polyprenyl-1,4-benzoquinol methylase: ubiE.
  2-Polyprenyl-6-hydroxyphenol => 2-Polyprenyl-6-methoxyphenol. 2-Polyprenyl-6-hydroxyphenol + S-Adenosyl-L-methionine <=> 2-Polyprenyl-6-methoxyphenol + S-Adenosyl-L-homocysteine (R08769, EC 2.1.1.222). Catalysed by 2-polyprenyl-6-hydroxyphenyl methylase / 3-demethylubiquinone-9 3-methyltransferase: NS506_03665.
  3-Demethylubiquinol => Ubiquinol. S-Adenosyl-L-methionine + 3-Demethylubiquinol <=> S-Adenosyl-L-homocysteine + Ubiquinol (R12657, EC 2.1.1.64). Catalysed by 2-polyprenyl-6-hydroxyphenyl methylase / 3-demethylubiquinone-9 3-methyltransferase: NS506_03665.
  Phylloquinone => Phylloquinol. Phylloquinone + NADH + H+ <=> Phylloquinol + NAD+ (R03816, EC 1.6.5.2). Catalysed by NAD(P)H dehydrogenase (quinone): qorB (NS506_00249).
  Menaquinone => Menaquinol. Menaquinone + H+ + NADH <=> Menaquinol + NAD+ (R02964, EC 1.6.5.2). Catalysed by NAD(P)H dehydrogenase (quinone): qorB.
  3-(4-Hydroxyphenyl)pyruvate => Homogentisate. 3-(4-Hydroxyphenyl)pyruvate + Oxygen <=> Homogentisate + CO2 (R02521, EC 1.13.11.27). Catalysed by 4-hydroxyphenylpyruvate dioxygenase: hppD (NS506_00006), NS506_07851.
  2-Polyprenyl-6-methoxy-1,4-benzoquinone + S-Adenosyl-L-methionine <=> 2-Polyprenyl-3-methyl-6-methoxy-1,4-benzoquinone + S-Adenosyl-L-homocysteine (R08774). Catalysed by demethylmenaquinone methyltransferase / 2-methoxy-6-polyprenyl-1,4-benzoquinol methylase: ubiE.

Compounds on the reference map, across all species:
L-Tyrosine; 4-Hydroxybenzoate; p-Coumaroyl-CoA; Chorismate; Geranyl diphosphate; Geranylgeranyl diphosphate; Ubiquinol; trans-Cinnamate; Homogentisate; 4-Coumarate; Menaquinone; Isochorismate; 3-(4-Hydroxyphenyl)pyruvate; Phylloquinone; alpha-Tocopherol; gamma-Tocopherol; 2-Succinylbenzoate; 4-Hydroxybenzoyl-CoA; 2-Succinylbenzoyl-CoA; Phylloquinol; 1,4-Dihydroxy-2-naphthoate; (R)-3-(4-Hydroxyphenyl)lactate; 4-(beta-D-Glucosyloxy)benzoate; all-trans-Nonaprenyl diphosphate; Phytyl diphosphate; 2-Polyprenylphenol; (1R,6R)-6-Hydroxy-2-succinylcyclohexa-2,4-diene-1-carboxylate; Menaquinol; all-trans-Polyprenyl diphosphate; 4-Hydroxy-3-polyprenylbenzoate; Vitamin K1 epoxide; Spirodilactone; Geranylhydroquinone; 2-Phytyl-1,4-naphthoquinone; delta-Tocopherol; beta-Tocopherol; alpha-Tocotrienol; beta-Tocotrienol; gamma-Tocotrienol; delta-Tocotrienol; 1,4-Dihydroxy-2-naphthoyl-CoA; 2-Methyl-6-phytylquinol; 2,3-Dimethyl-5-phytylquinol; 2-Succinyl-5-enolpyruvyl-6-hydroxy-3-cyclohexene-1-carboxylate; Plastoquinol-9; Futalosine; Dehypoxanthine futalosine; Cyclic dehypoxanthine futalosine; 1,4-Dihydroxy-6-naphthoate; Shikonin; 2-Polyprenyl-6-hydroxyphenol; 2-Polyprenyl-6-methoxyphenol; 3,4-Dihydroxy-5-polyprenylbenzoate; 3-Methoxy-4-hydroxy-5-polyprenylbenzoate; 2-Methyl-6-solanyl-1,4-benzoquinol; Geranyl-hydroxybenzoate; 3''-Hydroxy-geranylhydroquinone; Deoxyshikonin; Dihydroechinofuran; Dihydroshikonofuran; Demethylmenaquinol; 2-Methoxy-6-all-trans-polyprenyl-1,4-benzoquinol; 5-Methoxy-2-methyl-3-(all-trans-polyprenyl)benzene-1,4-diol; 2,3-Epoxymenaquinone; 6-Geranylgeranyl-2-methylbenzene-1,4-diol; 6-Geranylgeranyl-2,3-dimethylbenzene-1,4-diol; 3-[(1-Carboxyvinyl)oxy]benzoate; 6-Amino-6-deoxyfutalosine; Demethylphylloquinol; 3-Demethylubiquinol; 2-Carboxy-1,4-naphthoquinone

Related pathways:
  Oxidative phosphorylation; Phenylalanine, tyrosine and tryptophan biosynthesis; Terpenoid backbone biosynthesis
